Organism: Zea mays CML52
Source: MaizeGDB_E2P2_CML52 E2P2 pathway table (computationally predicted pathway/genome database)

Reactions in order:
1. a phosphatidylcholine + H2O => a 1-lysophosphatidylcholine + a fatty acid + H+ (EC 3.1.1.32)
   enzyme: phospholipase A1, encoded by Zm00019ab016860, Zm00019ab017530, Zm00019ab023400, Zm00019ab031450, Zm00019ab036880, Zm00019ab068610, Zm00019ab088360, Zm00019ab103140, Zm00019ab117870, Zm00019ab134790, Zm00019ab136930, Zm00019ab138470, Zm00019ab146300, Zm00019ab149160, Zm00019ab149170, Zm00019ab155900, Zm00019ab156140, Zm00019ab159860, Zm00019ab163140, Zm00019ab164270, Zm00019ab175930, Zm00019ab186500, Zm00019ab235410, Zm00019ab250120, Zm00019ab256360, Zm00019ab261020, Zm00019ab273620, Zm00019ab276000, Zm00019ab277430, Zm00019ab284490, Zm00019ab284500, Zm00019ab293500, Zm00019ab302150, Zm00019ab306580, Zm00019ab311040, Zm00019ab317880, Zm00019ab331650, Zm00019ab338520, Zm00019ab343370, Zm00019ab346790, Zm00019ab353020, Zm00019ab353040, Zm00019ab377530, Zm00019ab395380, Zm00019ab424030
2. a phosphatidylcholine + H2O => a 2-lysophosphatidylcholine + a fatty acid + H+ (EC 3.1.1.4)
   enzyme: phospholipase A2, encoded by Zm00019ab011500, Zm00019ab011910, Zm00019ab018880, Zm00019ab025170, Zm00019ab031340, Zm00019ab036880, Zm00019ab037500, Zm00019ab037510, Zm00019ab037520, Zm00019ab049610, Zm00019ab049620, Zm00019ab053160, Zm00019ab058220, Zm00019ab093530, Zm00019ab093550, Zm00019ab098040, Zm00019ab107380, Zm00019ab111530, Zm00019ab111610, Zm00019ab129840, Zm00019ab138470, Zm00019ab157170, Zm00019ab175930, Zm00019ab180380, Zm00019ab187480, Zm00019ab190190, Zm00019ab206720, Zm00019ab208740, Zm00019ab214430, Zm00019ab277430, Zm00019ab287710, Zm00019ab302150, Zm00019ab427600
3. a phosphatidylcholine + coenzyme A <=> an acyl-CoA + a 2-lysophosphatidylcholine (EC 2.3.1.23)
   enzyme: 1-acylglycerophosphocholine O-acyltransferase, encoded by Zm00019ab240130, Zm00019ab248260, Zm00019ab351230, Zm00019ab419330
   follows step 1
4. a long-chain fatty acid + coenzyme A + ATP => a long-chain fatty acyl-CoA + diphosphate + AMP (EC 6.2.1.3)
   enzyme: long-chain-fatty-acid--CoA ligase, encoded by Zm00019ab080590, Zm00019ab080620, Zm00019ab090760, Zm00019ab115340, Zm00019ab143760, Zm00019ab147570, Zm00019ab148860, Zm00019ab185810, Zm00019ab186530, Zm00019ab190890, Zm00019ab191950, Zm00019ab191960, Zm00019ab352900, Zm00019ab364050, Zm00019ab375990, Zm00019ab391350, Zm00019ab394380, Zm00019ab397940, Zm00019ab403690, Zm00019ab420260
   follows step 2, 1

Genes (97): Zm00019ab016860, Zm00019ab017530, Zm00019ab023400, Zm00019ab031450, Zm00019ab036880, Zm00019ab068610, Zm00019ab088360, Zm00019ab103140, Zm00019ab117870, Zm00019ab134790, Zm00019ab136930, Zm00019ab138470, Zm00019ab146300, Zm00019ab149160, Zm00019ab149170, Zm00019ab155900, Zm00019ab156140, Zm00019ab159860, Zm00019ab163140, Zm00019ab164270, Zm00019ab175930, Zm00019ab186500, Zm00019ab235410, Zm00019ab250120, Zm00019ab256360, Zm00019ab261020, Zm00019ab273620, Zm00019ab276000, Zm00019ab277430, Zm00019ab284490, Zm00019ab284500, Zm00019ab293500, Zm00019ab302150, Zm00019ab306580, Zm00019ab311040, Zm00019ab317880, Zm00019ab331650, Zm00019ab338520, Zm00019ab343370, Zm00019ab346790, Zm00019ab353020, Zm00019ab353040, Zm00019ab377530, Zm00019ab395380, Zm00019ab424030, Zm00019ab011500, Zm00019ab011910, Zm00019ab018880, Zm00019ab025170, Zm00019ab031340, Zm00019ab037500, Zm00019ab037510, Zm00019ab037520, Zm00019ab049610, Zm00019ab049620, Zm00019ab053160, Zm00019ab058220, Zm00019ab093530, Zm00019ab093550, Zm00019ab098040, Zm00019ab107380, Zm00019ab111530, Zm00019ab111610, Zm00019ab129840, Zm00019ab157170, Zm00019ab180380, Zm00019ab187480, Zm00019ab190190, Zm00019ab206720, Zm00019ab208740, Zm00019ab214430, Zm00019ab287710, Zm00019ab427600, Zm00019ab240130, Zm00019ab248260, Zm00019ab351230, Zm00019ab419330, Zm00019ab080590, Zm00019ab080620, Zm00019ab090760, Zm00019ab115340, Zm00019ab143760, Zm00019ab147570, Zm00019ab148860, Zm00019ab185810, Zm00019ab186530, Zm00019ab190890, Zm00019ab191950, Zm00019ab191960, Zm00019ab352900, Zm00019ab364050, Zm00019ab375990, Zm00019ab391350, Zm00019ab394380, Zm00019ab397940, Zm00019ab403690, Zm00019ab420260

This is the pathway phosphatidylcholine acyl editing

Identifier: PWY-6803
Pathway class: Fatty Acid and Lipid Biosynthesis
Linked pathways: a long-chain fatty acyl-CoA -> diacylglycerol and triacylglycerol biosynthesis; an acyl-CoA -> diacylglycerol and triacylglycerol biosynthesis
Evidence in the reference record: computational

Summary (from the reference record of this pathway):
Triacyglycerols (TAG) from vegetable oils are a major source of essential fatty acids in human diet, namely polyunsaturated fatty acids (PUFA) linoleate (18:2) and linolenate (18:3). In oilseeds, TAG is synthesized via the Kennedy pathway, where the precursor diacylglycerol (DAG) is de novo synthesized from glycerol-3-phosphate. In addition to the Kennedy pathway, there are several other paths supplying DAG for TAG biosynthesis during seed development in plants [PMID 19329563]. They involve a reverse activity of CDP-choline:1,2-diacylglycerol cholinephosphotransferas, and/or a novel enzyme phosphatidylcholine:diacylglycerol cholinephosphotransferase. Since further desaturation of 18:1 to form 18:2 and 18:3 occurs mainly in phosphatidylcholine (PC), these alternative paths can provide PC-derived DAG species which are enriched in PUFA for TAG synthesis. Further more, an acyl editing (acyl exchange) mechanism also exists that can further enrich PUFA in oilseed TAG [PMID 19329563]. Acyl exchange between acyl-CoA and PC has been detected in a number of plant species including microsomal preparations of developing safflower cotyledons [PMID 6497849] and developing soybean embryos [PMID 19329563]. Further experiments are required to reveal whether a reverse activity of acyl-CoA:lysophosphatidylcholine acyltransferase (LPCAT, 2.3.1.23) or a phospholipase A (3.1.1.4, 3.1.1.32), or both are involved in acyl-CoA and lysophosphatidylcholine generation [PMID 19329563]. In either case, PC-derived acyl-CoAs, which are rich in PUFA, can feed into the Kennedy pathway for TAG synthesis. Lysophosphatidylcholines can be converted back to PC to replenish the PC pool by the forward reaction of 2.3.1.23. In addition, in the forward reaction de novo synthesized acyl-CoAs can be incorporated into PC.
